Organism: Coleofasciculus chthonoplastes PCC 7420. Proteins placed by automatic annotation (unreviewed entries).

Member: starch synthase (EC 2.4.1.21). Genes: glgA (MC7420_3038, B4VJZ1)
  [(1->4)-alpha-D-glucosyl](n) + ADP-alpha-D-glucose = [(1->4)-alpha-D-glucosyl](n+1) + ADP + H(+) [RHEA:18189]
Other members. Genes: glgB (MC7420_7690, B4VJ70), glgB (MC7420_7534, B4W1B3)

Pathway: glycogen biosynthesis (glycan biosynthesis) in Coleofasciculus chthonoplastes PCC 7420.
